Ether lipid biosynthesis in Rattus norvegicus

Class: Glycerolipid metabolism. Proteins placed by automatic annotation (unreviewed entries).

Member: alkylglycerone-phosphate synthase (EC 2.5.1.26). Genes: Agps (A0A8I6GLM9)
  a long chain fatty alcohol + a 1-acylglycerone 3-phosphate = a 1-O-alkylglycerone 3-phosphate + a long-chain fatty acid + H(+) [RHEA:36171]
Member: alkylglycerone-phosphate synthase (EC 2.5.1.26). Genes: Agps (F1M9Q8)
  a long chain fatty alcohol + a 1-acylglycerone 3-phosphate = a 1-O-alkylglycerone 3-phosphate + a long-chain fatty acid + H(+) [RHEA:36171]
  1-hexadecanoylglycerone 3-phosphate + hexadecan-1-ol = 1-O-hexadecylglycerone 3-phosphate + hexadecanoate + H(+) [RHEA:40659]
  1-hexadecanoylglycerone 3-phosphate + a long-chain fatty acid = a 1-acylglycerone 3-phosphate + hexadecanoate [RHEA:40727]
Member: alkylglycerone-phosphate synthase (EC 2.5.1.26). Genes: Agps (A0A8I5ZN98)
  a long chain fatty alcohol + a 1-acylglycerone 3-phosphate = a 1-O-alkylglycerone 3-phosphate + a long-chain fatty acid + H(+) [RHEA:36171]
  1-hexadecanoylglycerone 3-phosphate + a long-chain fatty acid = a 1-acylglycerone 3-phosphate + hexadecanoate [RHEA:40727]
  1-hexadecanoylglycerone 3-phosphate + hexadecan-1-ol = 1-O-hexadecylglycerone 3-phosphate + hexadecanoate + H(+) [RHEA:40659]
Other members. Genes: Agps (Q9WUW6)
